Carbohydrate-active enzymes of one genome, by CAZy family (locus or protein name [GenBank protein]).
Glycoside Hydrolases (GH) in 16 proteins; GlycosylTransferases (GT) in 21 proteins; Carbohydrate Esterases (CE) in 3 proteins; Carbohydrate-Binding Modules (CBM) in 5 proteins

GH3
  PYR74_19640 (NagZ) [WEI22114.1]
GH19
  PYR74_13155 [WEI24716.1]
GH23
  PYR74_20510 [WEI22257.1]
  PYR74_10170 [WEI24223.1]
  PYR74_07440 [WEI23779.1]
  PYR74_07455 [WEI23782.1]
  PYR74_13165 [WEI24718.1]
GH23+CBM50+CBM50+CBM50+CBM50+CBM50+CBM50+CBM50+CBM50
  PYR74_08135 [WEI23888.1]
GH24
  PYR74_12660 [WEI24640.1]
GH103
  PYR74_23495 [WEI22749.1]
  PYR74_08235 (MltB) [WEI23907.1]
GH108
  PYR74_10215 [WEI24232.1]
GHnc
  PYR74_00385 (fragment) [WEI20924.1]
  PYR74_08230 [WEI23906.1]
  PYR74_16350 (MltG) [WEI21571.1]
GT2
  PYR74_17665 [WEI21800.1]
  PYR74_16290 (fragment) [WEI24840.1]
GT4
  PYR74_04010 [WEI23222.1]
  PYR74_24115 [WEI22843.1]
  PYR74_24125 [WEI22845.1]
GT19
  PYR74_13775 (LpxB) [WEI21146.1]
GT25
  PYR74_05450 (fragment) [WEI23461.1]
  PYR74_05440 [WEI23460.1]
  PYR74_05445 (fragment) [WEI24766.1]
  PYR74_05480 [WEI23466.1]
  PYR74_05455 (fragment) [WEI23462.1]
GT28
  PYR74_22450 (MurG) [WEI22573.1]
GT51
  PYR74_17035 (MtgA) [WEI21690.1]
  PYR74_08570 (MrcB) [WEI23964.1]
GT52
  PYR74_24110 [WEI22842.1]
GT119
  PYR74_02485 (FtsW) [WEI22984.1]
  PYR74_08240 (RodA) [WEI23908.1]
  PYR74_13285 (RodA) [WEI24736.1]
GT121
  PYR74_05505 (fragment) [WEI23470.1]
  PYR74_21470 [WEI22426.1]
GTnc
  PYR74_24090 (PseG) [WEI22840.1]
CE4
  PYR74_12635 (PuuE) [WEI24635.1]
CE4+GH153
  PYR74_06335 (PgaB) [WEI23616.1]
CE11
  PYR74_22420 (LpxC) [WEI22568.1]
CBM50
  PYR74_24620 [WEI22925.1]
  PYR74_11450 [WEI24803.1]
  PYR74_10230 [WEI24233.1]
CBMnc
  PYR74_13595 [WEI21119.1]

Name of this entry: Acinetobacter bereziniae AB839.